MapMan bin: Lipid metabolism > lipid droplet-associated activities > peroxygenase (CALEOSIN/CLO/PXG)
Species: Medicago truncatula
Database: MapMan bin assignment (PLAZA 5.0)
Identifier: 5.9.3
Parent bin: Lipid metabolism > lipid droplet-associated activities

Genes assigned to this bin (5):
- Medtr6g082510
- Medtr1g032160
- Medtr1g073640
- Medtr7g115490
- Medtr1g032190
